A KEGG organism pathway
Organism: Terribacillus saccharophilus (Prokaryotes > Bacteria > Bacilli > Terribacillus)
Derived from the reference map by orthology, which does not show that the pathway is active here.

[Genes]
GZ22_09775: single-stranded DNA-binding protein [K07462; EC 3.1.-.-]
GZ22_11825: single-stranded DNA-binding protein [K03111]
GZ22_11725: recombinase RecF [K03629]
GZ22_09390: DNA recombination protein RecO [K03584]
GZ22_11555: recombinase RecR [K06187]
GZ22_07215: recombinase RecA [K03553]
GZ22_10765: DNA polymerase I [K02335; EC 2.7.7.7]
GZ22_09835: ATP-dependent DNA helicase RuvA [K03550]
GZ22_09830: ATP-dependent DNA helicase RuvB [K03551; EC 5.6.2.4]
GZ22_06675: ATP-dependent DNA helicase [K03655; EC 5.6.2.4]
GZ22_09710: hypothetical protein [K03581; EC 3.1.11.5]
GZ22_10835: hypothetical protein [K02337; EC 2.7.7.7]
polC (GZ22_07040): DNA polymerase III PolC [K03763; EC 2.7.7.7]
GZ22_11735: DNA polymerase III subunit beta [K02338; EC 2.7.7.7]
GZ22_11565: DNA polymerase III subunit gamma/tau [K02343; EC 2.7.7.7]
GZ22_09530: DNA polymerase III subunit delta [K02340; EC 2.7.7.7]
GZ22_11465: DNA polymerase III subunit delta' [K02341; EC 2.7.7.7]
GZ22_06605: primosomal protein N' [K04066; EC 5.6.2.4]

This pathway is Homologous recombination - Terribacillus saccharophilus.
KEGG pathway tap03440
Class: Genetic Information Processing > Replication and repair
